LPS lipid A biosynthesis in Thermaerobacter subterraneus DSM 13965

Class: Bacterial outer membrane biogenesis. Proteins placed by automatic annotation (unreviewed entries).

Member: glucosamine-1-phosphate N-acetyltransferase (EC 2.3.1.157); UDP-N-acetylglucosamine diphosphorylase (EC 2.7.7.23). Genes: glmU (ThesuDRAFT_00415, K6Q198)
  alpha-D-glucosamine 1-phosphate + acetyl-CoA = N-acetyl-alpha-D-glucosamine 1-phosphate + CoA + H(+) [RHEA:13725]
  N-acetyl-alpha-D-glucosamine 1-phosphate + UTP + H(+) = UDP-N-acetyl-alpha-D-glucosamine + diphosphate [RHEA:13509]
